Glycine biosynthesis in Thauera chlorobenzoica

Class: Amino-acid biosynthesis. Proteins placed by automatic annotation (unreviewed entries).

Sub-pathway: glycine from L-serine
Step 1 of 1: glycine hydroxymethyltransferase (EC 2.1.2.1). Genes: glyA (Tchl_3309, A0A1H5TKY2)
  (6R)-5,10-methylene-5,6,7,8-tetrahydrofolate + glycine + H2O = (6S)-5,6,7,8-tetrahydrofolate + L-serine [RHEA:15481]
